Organism: Arabidopsis thaliana
Source: MapMan bin assignment (MapMan store resource 532)

Component COX1 (1):
- cox1 (cytochrome c oxidase subunit 1)

Component COX2 (1):
cox2

Component COX3 (2):
- ATMG00730
- AT2G07687 (Cytochrome c oxidase, subunit III)

Component COX5b (3):
AT1G52710, AT1G80230, AT3G15640

Component COX5c (3):
- AT2G47380 (Cytochrome c oxidase subunit Vc family protein)
- AT5G61310 (Cytochrome c oxidase subunit Vc family protein)
- AT5G40382 (Cytochrome c oxidase subunit Vc family protein)

Component COX6a (1):
- AT4G37830 (cytochrome c oxidase-like protein)

Component COX6b (4):
- AT1G32710 (Cytochrome c oxidase, subunit Vib family protein)
- AT4G28060 (Cytochrome c oxidase, subunit Vib family protein)
- AT5G57815 (Cytochrome c oxidase, subunit Vib family protein)
- COX6B (cytochrome C oxidase 6B)

MapMan bin: Cellular respiration > oxidative phosphorylation > cytochrome c oxidase complex > core components
Identifier: 2.4.5.1
Parent bin: Cellular respiration > oxidative phosphorylation > cytochrome c oxidase complex
Child terms with annotated genes: Cellular respiration > oxidative phosphorylation > cytochrome c oxidase complex > core components > component COX1 (1); Cellular respiration > oxidative phosphorylation > cytochrome c oxidase complex > core components > component COX2 (1); Cellular respiration > oxidative phosphorylation > cytochrome c oxidase complex > core components > component COX3 (2); Cellular respiration > oxidative phosphorylation > cytochrome c oxidase complex > core components > component COX5b (3); Cellular respiration > oxidative phosphorylation > cytochrome c oxidase complex > core components > component COX5c (3); Cellular respiration > oxidative phosphorylation > cytochrome c oxidase complex > core components > component COX6a (1); Cellular respiration > oxidative phosphorylation > cytochrome c oxidase complex > core components > component COX6b (4)
